Malonyl-CoA biosynthesis in Penicillium griseofulvum

Class: Lipid metabolism. Proteins placed by automatic annotation (unreviewed entries).

Sub-pathway: malonyl-CoA from acetyl-CoA
Step 1 of 1: biotin carboxylase (EC 6.3.4.14); acetyl-CoA carboxylase (EC 6.4.1.2). Genes: PGRI_077400 (A0A135M051)
  N(6)-biotinyl-L-lysyl-[protein] + hydrogencarbonate + ATP = N(6)-carboxybiotinyl-L-lysyl-[protein] + ADP + phosphate + H(+) [RHEA:13501]
  hydrogencarbonate + acetyl-CoA + ATP = malonyl-CoA + ADP + phosphate + H(+) [RHEA:11308]
